Glycine biosynthesis in Alkaliphilus peptidifermentans DSM 18978

Class: Amino-acid biosynthesis. Proteins placed by automatic annotation (unreviewed entries).

Sub-pathway: glycine from L-serine
Step 1 of 1: glycine hydroxymethyltransferase (EC 2.1.2.1). Genes: glyA (SAMN03080606_04335, A0A1G5LFN9)
  (6R)-5,10-methylene-5,6,7,8-tetrahydrofolate + glycine + H2O = (6S)-5,6,7,8-tetrahydrofolate + L-serine [RHEA:15481]
